L-threonine biosynthesis in Polaribacter haliotis

Class: Amino-acid biosynthesis. Proteins placed by automatic annotation (unreviewed entries).

Sub-pathway: L-threonine from L-aspartate
Step 1 of 5: aspartate kinase (EC 2.7.2.4). Genes: H9I45_08685 (A0A7L8ABR2)
  L-aspartate + ATP = 4-phospho-L-aspartate + ADP [RHEA:23776]
Step 1 of 5: aspartate kinase (EC 2.7.2.4); homoserine dehydrogenase (EC 1.1.1.3). Genes: thrA (H9I45_09455, A0A7L8ACH8), thrA (H9I45_08005, A0A7L8AK48)
  L-aspartate + ATP = 4-phospho-L-aspartate + ADP [RHEA:23776]
  L-homoserine + NAD(+) = L-aspartate 4-semialdehyde + NADH + H(+) [RHEA:15757]
  L-homoserine + NADP(+) = L-aspartate 4-semialdehyde + NADPH + H(+) [RHEA:15761]
Step 2 of 5: aspartate-semialdehyde dehydrogenase (EC 1.2.1.11). Genes: asd (H9I45_11735, A0A7L8ADC6)
  L-aspartate 4-semialdehyde + phosphate + NADP(+) = 4-phospho-L-aspartate + NADPH + H(+) [RHEA:24284]
Step 4 of 5: homoserine kinase (EC 2.7.1.39). Genes: thrB (H9I45_09460, A0A7L8AC76)
  L-homoserine + ATP = O-phospho-L-homoserine + ADP + H(+) [RHEA:13985]
Step 5 of 5: threonine synthase (EC 4.2.3.1). Genes: thrC (H9I45_09465, A0A7L8AC81)
  O-phospho-L-homoserine + H2O = L-threonine + phosphate [RHEA:10840]
